# MAPK signaling pathway - Trachypithecus francoisi (Francois's langur)
KEGG pathway tfn04010
Organism: Trachypithecus francoisi (Francois's langur) (Eukaryotes > Animals > Mammals > Primates)
The steps and any description are KEGG's general ones. This genome's genes are matched to them by orthology.
Class: Environmental Information Processing > Signal transduction

The mitogen-activated protein kinase (MAPK) cascade is a highly conserved module that is involved in various cellular functions, including cell proliferation, differentiation and migration. Mammals express at least four distinctly regulated groups of MAPKs, extracellular signal-related kinases (ERK)-1/2, Jun amino-terminal kinases (JNK1/2/3), p38 proteins (p38alpha/beta/gamma/delta) and ERK5, that are activated by specific MAPKKs: MEK1/2 for ERK1/2, MKK3/6 for the p38, MKK4/7 (JNKK1/2) for the JNKs, and MEK5 for ERK5. Each MAPKK, however, can be activated by more than one MAPKKK, increasing the complexity and diversity of MAPK signalling. Presumably each MAPKKK confers responsiveness to distinct stimuli. For example, activation of ERK1/2 by growth factors depends on the MAPKKK c-Raf, but other MAPKKKs may activate ERK1/2 in response to pro-inflammatory stimuli.

[Interactions and regulation (reference wiring, genes placed by orthology)]
  Key: -> activation, -| inhibition, => induced expression, =| repressed expression, --- binding, -+- dissociation, ..> indirect effect, -/- lost interaction, ... state change.
  3',5'-Cyclic AMP -> PRKACA/PRKACB/PRKACG
  PRKACA/PRKACB/PRKACG phosphorylates RAP1A/RAP1B/117098609 [RAP1B]
  RAP1A/RAP1B/117098609 [RAP1B] -> BRAF
  BRAF phosphorylates MAP2K1 and MAP2K2
  MAP2K2 phosphorylates MAPK3/MAPK1
  MAPK3/MAPK1 --- LAMTOR3
  MAPK3/MAPK1 phosphorylates MAPT, STMN1/117081782 [STMN1]/117096888 [STMN1], PLA2G4F group (PLA2G4F, PLA2G4B, PLA2G4E, PLA2G4D, PLA2G4A, PLA2G4C, 117071115 [PLA2G4]), MKNK2/MKNK1, RPS6KA3 group (RPS6KA3, RPS6KA1, RPS6KA6, RPS6KA2), ELK1/117080423 [ELK1], ELK4 and the complex of MYC + MAX
  LAMTOR3 --- MAP2K1; MAP2K2
  MAP2K1 phosphorylates MAPK3/MAPK1
  RPS6KA3 group phosphorylates ATF4
  MKNK2/MKNK1 phosphorylates ATF4
  Diacylglycerol -> PRKCA/PRKCB/PRKCG; PRKACA/PRKACB/PRKACG
  PRKCA/PRKCB/PRKCG phosphorylates HRAS group (HRAS, NRAS, RRAS, RRAS2, MRAS) and RAF1/117084479 [RAF1]
  HRAS group -> BRAF; RAF1/117084479 [RAF1]; ARAF
  HRAS group is linked to MAP3K1 (relation type not given)
  ARAF -> MAP2K1; MAP2K2 (phosphorylation)
  RAF1/117084479 [RAF1] phosphorylates MAP2K1 and MAP2K2
  MAP3K1 phosphorylates CHUK/IKBKB/IKBKG, MAP2K4, MAP2K1 and MAP2K2
  CHUK/IKBKB/IKBKG ..> NFKB1 group (NFKB1, NFKB2, RELA, RELB)
  MAP2K4 --- MAPK8IP3; CRK/CRKL; FLNA; ARRB2/ARRB1
  MAP2K4 phosphorylates MAPK9/MAPK8/MAPK10
  MAPK8IP3 --- MAP3K1
  MAPK9/MAPK8/MAPK10 --- MAPK8IP3; CRK/CRKL
  MAPK9/MAPK8/MAPK10 phosphorylates JUN/FOS, JUND, ELK1/117080423 [ELK1] and TP53
  MAPK9/MAPK8/MAPK10 -| NFATC1; NFATC3 (phosphorylation)
  CACNA1A group (CACNA1A, CACNA1B, CACNA1D, CACNA1E, CACNA1F, CACNA1G, CACNA1H, CACNA1I, CACNA1S, CACNA2D1, CACNA2D2, CACNA2D3, CACNA2D4, CACNB1, CACNB2, CACNB3, CACNB4, CACNG1, CACNG2, CACNG3, CACNG4, CACNG5, CACNG6, CACNG7, CACNG8, 117090701 [CACNA1C]) is linked to RASGRF1/RASGRF2 and RASGRP1 group (RASGRP1, RASGRP2, RASGRP3, RASGRP4) via Calcium cation
  RASGRP1 group -> HRAS group
  RASGRF1/RASGRF2 -> HRAS group
  EGF group (EGF, TGFA, EREG, AREG, FGF1, FGF2, FGF10, FGF18, FGF8, FGF7, FGF22, FGF9, FGF16, FGF3, FGF4, FGF5, FGF6, FGF20, FGF17, FGF19, FGF21, FGF23, NGF, BDNF, NTF3, NTF4, INS, IGF1, IGF2, PDGFA, PDGFB, PDGFD, CSF1, KITLG, FLT3LG, VEGFA, PGF, VEGFD, VEGFC, HGF, ANGPT1, ANGPT2, ANGPT4, EFNA5, EFNA3, EFNA4, EFNA1, EFNA2, GDNF, NRTN, ARTN, PSPN) -> EGFR group (EGFR, ERBB2, ERBB3, FGFR1, FGFR2, FGFR3, FGFR4, NGFR, NTRK1, NTRK2, INSR, IGF1R, PDGFRA, PDGFRB, CSF1R, KIT, FLT3, FLT1, FLT4, KDR, MET, TEK, EPHA2, RET, 117094169 [ERBB4])
  GNA12/GNG12 -> RASA2
  RASA2 -| HRAS group
  SOS1/SOS2 --- GRB2
  SOS1/SOS2 -> HRAS group
  GRB2 --- EGFR group
  NF1 -| HRAS group
  RASA1 -| HRAS group
  PTPRR group (PTPRR, PTPN5, PTPN7, DUSP3) -| MAPK3/MAPK1 (dephosphorylation)
  DUSP1 group (DUSP1, DUSP5, DUSP8, DUSP7, DUSP16, DUSP4, DUSP2, DUSP6, DUSP9, DUSP10) -| MAPK3/MAPK1 (dephosphorylation)
  HSPA6 group (HSPA6, HSPA8, HSPA1A, HSPA1L, 117086685 [HSPA1_6_8]) -| MAPK9/MAPK8/MAPK10
  PPP3CA group (PPP3CA, PPP3CB, PPP3CC, PPP3R2, PPP3R1) dephosphorylates NFATC1 and NFATC3
  the complex of SRF + ELK4 + ELK1/117080423 [ELK1] => FOS
  SRF --- ELK1/117080423 [ELK1]; ELK4
  RAC1 group (RAC1, CDC42, RAC2, RAC3, 117085754 [RAC1], 117063724 [CDC42]) -> MAP3K1; PAK1/PAK2
  PAK1/PAK2 phosphorylates MAP3K2/MAP3K3
  MAP4K4 phosphorylates MAP3K1
  MAP4K3 phosphorylates MAP3K1
  MAP3K10/MAP3K21 phosphorylates MAP2K7
  MAP2K7 --- MAPK8IP3
  MAP2K7 phosphorylates MAPK9/MAPK8/MAPK10
  MAP3K8 phosphorylates MAP3K14, CHUK/IKBKB/IKBKG, MAP2K1 and MAP2K2
  MAP3K14 ..> NFKB1 group
  MAP3K14 phosphorylates CHUK/IKBKB/IKBKG
  PPM1A -| MAP2K3; MAP2K6; MAP2K7; MAP2K4 (dephosphorylation)
  MAP2K6 phosphorylates MAPK13 group (MAPK13, MAPK14, MAPK12, MAPK11)
  MAPK13 group phosphorylates ATF2, ELK1/117080423 [ELK1], TP53, ELK4, DDIT3, MAX, MEF2C, MAPKAPK5, MAPKAPK2/MAPKAPK3, RPS6KA5/RPS6KA4 and CDC25B
  RPS6KA5/RPS6KA4 phosphorylates ATF4
  MAPKAPK2/MAPKAPK3 phosphorylates HSPB1 and ATF4
  MAPKAPK5 phosphorylates HSPB1
  MAP2K3 phosphorylates MAPK13 group
  MAPK8IP1/MAPK8IP2 --- MAPK9/MAPK8/MAPK10; MAP2K7; MAP3K11; MAP4K1
  MAP4K1 phosphorylates MAP3K11
  MAP3K11 --- MAPK8IP3
  MAP3K11 phosphorylates MAP2K7
  DUSP5 group (DUSP5, DUSP8, DUSP7, DUSP16, DUSP4, DUSP2, DUSP9, DUSP10) -| MAPK9/MAPK8/MAPK10; MAPK13 group (dephosphorylation)
  MECOM -| MAPK9/MAPK8/MAPK10
  TNF -> TNFRSF1A
  TNFRSF1A is linked to TRADD (relation type not given)
  TRADD -> TRAF2
  TRADD -> CASP3/117075139 [CASP3]/117083313 [CASP3] (indirect effect)
  CASP3/117075139 [CASP3]/117083313 [CASP3] -> STK4/STK3; PAK1/PAK2; MAP3K1
  TRAF2 -> MAP4K2; MAP3K5; MAP3K1; TAB1
  TAB1 -> MAP3K7
  MAP3K7 phosphorylates MAP3K14, CHUK/IKBKB/IKBKG, MAP2K3, MAP2K6 and NLK
  MAP3K5 phosphorylates MAP2K3 and MAP2K6
  IL1A/IL1B -> IL1R1/IL1RAP
  IL1R1/IL1RAP -> MYD88
  MYD88 -> IRAK1/IRAK4
  IRAK1/IRAK4 -> TRAF6 (indirect effect)
  TRAF6 --- TAB1
  FASLG -> FAS
  FAS -> DAXX
  DAXX -> MAP3K5
  TGFB1/TGFB2/TGFB3 -> TGFBR2/TGFBR1
  TGFBR2/TGFBR1 -> DAXX
  Lipopolysaccharide -> CD14
  CD14 ..> TAB1
  MAP3K12/MAP3K13 phosphorylates MAP2K7
  MAP3K20 phosphorylates MAP2K7
  MAP3K6 phosphorylates MAP2K3 and MAP2K6
  AKT1/AKT3/AKT2 -| MAP3K5; MAP2K4 (phosphorylation)
  PTPRR group -| MAPK9/MAPK8/MAPK10; MAPK13 group (dephosphorylation)
  GADD45B/GADD45A/GADD45G -> MAP3K4
  MAP3K4 -> MAP2K3; MAP2K6 (phosphorylation)
  TAB2 --- TRAF6
  TAB2 -> MAP3K7
  ECSIT --- TRAF6
  TAOK1/TAOK2/TAOK3 -> MAP2K3; MAP2K6 (phosphorylation)
  PPM1B -| MAP3K7 (dephosphorylation)
  PPP5C -| MAP3K5 (dephosphorylation)
  MAP2K5 phosphorylates MAPK7
  MAPK7 phosphorylates NR4A1

[Genes]
  TGFA (117061979): protransforming growth factor alpha isoform X1 [K08774]
  IL1A (117062187): interleukin-1 alpha [K04383]
  IL1B (117062188): interleukin-1 beta [K04519]
  IL1R1 (117062283): interleukin-1 receptor type 1 isoform X1 [K04386]
  MAP4K4 (117062285): mitogen-activated protein kinase kinase kinase kinase 4 isoform X1 [K04407; EC 2.7.11.1]
  PPM1B (117062379): protein phosphatase 1B isoform X1 [K04461; EC 3.1.3.16]
  MAP4K3 (117062421): mitogen-activated protein kinase kinase kinase kinase 3 isoform X1 [K04406; EC 2.7.11.1]
  SOS1 (117062427): son of sevenless homolog 1 isoform X1 [K03099]
  RASGRP3 (117062489): ras guanyl-releasing protein 3 isoform X1 [K12362]
  ANGPT2 (117063715): angiopoietin-2 isoform X1 [K05466]
  117063724: cell division control protein 42 homolog [K04393]
  IRAK1 (117063914): LOW QUALITY PROTEIN: interleukin-1 receptor-associated kinase 1 [K04730; EC 2.7.11.1]
  LAMTOR3 (117064128): ragulator complex protein LAMTOR3 [K04370]
  PPP3CA (117064180): serine/threonine-protein phosphatase 2B catalytic subunit alpha isoform isoform X1 [K04348; EC 3.1.3.16]
  NFATC1 (117064215): nuclear factor of activated T-cells, cytoplasmic 1 isoform X1 [K04446]
  FLNA (117064366): LOW QUALITY PROTEIN: filamin-A [K04437]
  FLT4 (117064804): vascular endothelial growth factor receptor 3 isoform X1 [K05097; EC 2.7.10.1]
  EFNA5 (117064847): ephrin-A5 isoform X1 [K05462]
  MEF2C (117064932): myocyte-specific enhancer factor 2C isoform X1 [K04454]
  RASA1 (117064940): ras GTPase-activating protein 1 isoform X1 [K04352]
  RASGRF2 (117064967): ras-specific guanine nucleotide-releasing factor 2 isoform X1 [K12326]
  GDNF (117065039): glial cell line-derived neurotrophic factor isoform X1 [K05452]
  FGF10 (117065085): fibroblast growth factor 10 [K04358]
  MAP3K1 (117065147): mitogen-activated protein kinase kinase kinase 1 isoform X1 [K04416; EC 2.7.11.25]
  FGFR4 (117065345): LOW QUALITY PROTEIN: fibroblast growth factor receptor 4 [K05095; EC 2.7.10.1]
  MAPK9 (117065429): mitogen-activated protein kinase 9 isoform X1 [K04440; EC 2.7.11.24]
  FGF18 (117065449): fibroblast growth factor 18 [K04358]
  DUSP1 (117065462): dual specificity protein phosphatase 1 [K21278; EC 3.1.3.16, 3.1.3.48]
  CSF1R (117065594): macrophage colony-stimulating factor 1 receptor [K05090; EC 2.7.10.1]
  PDGFRB (117065596): platelet-derived growth factor receptor beta [K05089; EC 2.7.10.1]
  FGFR2 (117065679): fibroblast growth factor receptor 2 isoform X1 [K05093; EC 2.7.10.1]
  FGF1 (117065686): fibroblast growth factor 1 isoform X1 [K18496]
  CD14 (117065752): monocyte differentiation antigen CD14 [K04391]
  RAC3 (117066362): ras-related C3 botulinum toxin substrate 3 isoform X1 [K07861]
  CACNG1 (117066507): voltage-dependent calcium channel gamma-1 subunit [K04866]
  MAP2K6 (117066601): dual specificity mitogen-activated protein kinase kinase 6 isoform X1 [K04433; EC 2.7.12.2]
  GRB2 (117066678): growth factor receptor-bound protein 2 [K04364]
  MAP3K14 (117066854): mitogen-activated protein kinase kinase kinase 14 [K04466; EC 2.7.11.25]
  DUSP3 (117066905): dual specificity protein phosphatase 3 [K17614; EC 3.1.3.16, 3.1.3.48]
  DUSP5 (117067059): dual specificity protein phosphatase 5 [K04459; EC 3.1.3.16, 3.1.3.48]
  ERBB2 (117067088): receptor tyrosine-protein kinase erbB-2 isoform X1 [K05083; EC 2.7.10.1]
  CACNB1 (117067107): voltage-dependent L-type calcium channel subunit beta-1 isoform X1 [K04862]
  NGFR (117067192): tumor necrosis factor receptor superfamily member 16 [K02583]
  CACNA1G (117067229): voltage-dependent T-type calcium channel subunit alpha-1G isoform X1 [K04854]
  CACNG4 (117067394): voltage-dependent calcium channel gamma-4 subunit [K04869]
  CACNG5 (117067395): voltage-dependent calcium channel gamma-5 subunit [K04870]
  PRKCA (117067396): protein kinase C alpha type isoform X1 [K02677; EC 2.7.11.13]
  MAP3K3 (117067436): mitogen-activated protein kinase kinase kinase 3 isoform X1 [K04421; EC 2.7.11.25]
  NF1 (117067564): LOW QUALITY PROTEIN: neurofibromin [K08052]
  MAPK7 (117067583): mitogen-activated protein kinase 7 isoform X1 [K04464; EC 2.7.11.24]
  NLK (117067607): serine/threonine-protein kinase NLK isoform X1 [K04468; EC 2.7.11.24]
  TAOK1 (117067629): serine/threonine-protein kinase TAO1 isoform X1 [K04429; EC 2.7.11.1]
  NFKB2 (117067669): nuclear factor NF-kappa-B p100 subunit isoform X1 [K04469]
  MAP2K4 (117067678): dual specificity mitogen-activated protein kinase kinase 4 isoform X1 [K04430; EC 2.7.12.2]
  TP53 (117067758): cellular tumor antigen p53 isoform X1 [K04451]
  ARRB2 (117067881): beta-arrestin-2 isoform X1 [K04439]
  FGF8 (117067885): fibroblast growth factor 8 isoform X1 [K04358]
  CRK (117067958): adapter molecule crk isoform X1 [K04438]
  CDC25B (117068518): M-phase inducer phosphatase 2 isoform X1 [K05866; EC 3.1.3.48]
  CHUK (117068535): inhibitor of nuclear factor kappa-B kinase subunit alpha isoform X1 [K04467; EC 2.7.11.10]
  ANGPT4 (117068587): angiopoietin-4 [K05467]
  STK4 (117068819): serine/threonine-protein kinase 4 [K04411]
  TGFB3 (117069299): transforming growth factor beta-3 proprotein [K13377]
  FOS (117069314): proto-oncogene c-Fos [K04379]
  PGF (117069324): placenta growth factor isoform X1 [K16859]
  MAX (117069468): protein max isoform X1 [K04453]
  PPM1A (117069537): protein phosphatase 1A isoform X1 [K04457; EC 3.1.3.16]
  SOS2 (117069667): LOW QUALITY PROTEIN: son of sevenless homolog 2 [K03099]
  RAC2 (117070036): ras-related C3 botulinum toxin substrate 2 [K07860]
  IGF1R (117070145): insulin-like growth factor 1 receptor isoform X1 [K05087; EC 2.7.10.1]
  RASGRF1 (117070310): ras-specific guanine nucleotide-releasing factor 1 isoform X1 [K04349]
  MAP2K5 (117070458): dual specificity mitogen-activated protein kinase kinase 5 isoform X1 [K04463; EC 2.7.12.2]
  MAP2K1 (117070473): dual specificity mitogen-activated protein kinase kinase 1 [K04368; EC 2.7.12.2]
  FGF7 (117070685): fibroblast growth factor 7 [K04358]
  PLA2G4F (117070813): cytosolic phospholipase A2 zeta [K16342; EC 3.1.1.4]
  PLA2G4B (117070841): cytosolic phospholipase A2 beta isoform X1 [K16342; EC 3.1.1.4]
  PLA2G4E (117070845): cytosolic phospholipase A2 epsilon [K16342; EC 3.1.1.4]
  RASGRP1 (117070893): RAS guanyl-releasing protein 1 isoform X1 [K04350]
  117071115: cytosolic phospholipase A2 zeta-like [K16342; EC 3.1.1.4]
  PLA2G4D (117071121): cytosolic phospholipase A2 delta [K16342; EC 3.1.1.4]
  AKT1 (117071286): RAC-alpha serine/threonine-protein kinase [K04456; EC 2.7.11.1]
  RPS6KA5 (117071546): ribosomal protein S6 kinase alpha-5 isoform X1 [K04445; EC 2.7.11.1]
  BRAF (117072297): serine/threonine-protein kinase B-raf isoform X1 [K04365; EC 2.7.11.1]
  HSPB1 (117072460): heat shock protein beta-1 [K04455]
  CACNA2D1 (117072561): voltage-dependent calcium channel subunit alpha-2/delta-1 isoform X1 [K04858]
  PDGFA (117072614): platelet-derived growth factor subunit A isoform X1 [K04359]
  HGF (117072632): hepatocyte growth factor isoform X1 [K05460]
  GNA12 (117073210): guanine nucleotide-binding protein subunit alpha-12 isoform X1 [K04346]
  MET (117073436): hepatocyte growth factor receptor [K05099; EC 2.7.10.1]
  EGFR (117073506): epidermal growth factor receptor isoform X1 [K04361; EC 2.7.10.1]
  RAC1 (117073672): ras-related C3 botulinum toxin substrate 1 isoform X1 [K04392]
  FGF22 (117074128): fibroblast growth factor 22 isoform X1 [K04358]
  MAP2K7 (117074239): dual specificity mitogen-activated protein kinase kinase 7 isoform X1 [K04431; EC 2.7.12.2]
  CSF1 (117074284): macrophage colony-stimulating factor 1 isoform X1 [K05453]
  DUSP10 (117074406): dual specificity protein phosphatase 10 [K20216; EC 3.1.3.16, 3.1.3.48]
  PRKACA (117074523): cAMP-dependent protein kinase catalytic subunit alpha isoform X1 [K04345; EC 2.7.11.11]
  HSPA6 (117074574): LOW QUALITY PROTEIN: heat shock 70 kDa protein 6 [K03283]
  FASLG (117074605): tumor necrosis factor ligand superfamily member 6 [K04389]
  NRAS (117074634): GTPase NRas [K07828]
  MAP3K21 (117074791): mitogen-activated protein kinase kinase kinase 21 [K17534; EC 2.7.11.25]
  TGFB2 (117074794): transforming growth factor beta-2 proprotein isoform X1 [K13376]
  CACNA1E (117074842): voltage-dependent R-type calcium channel subunit alpha-1E [K04852]
  PLA2G4A (117074917): cytosolic phospholipase A2 isoform X1 [K16342; EC 3.1.1.4]
  FGF9 (117074964): fibroblast growth factor 9 [K04358]
  117075139: caspase-3-like isoform X1 [K02187; EC 3.4.22.56]
  EFNA3 (117075154): ephrin-A3 isoform X1 [K05462]
  EFNA4 (117075155): ephrin-A4 [K05462]
  NRTN (117075231): neurturin [K25414]
  ECSIT (117075343): evolutionarily conserved signaling intermediate in Toll pathway, mitochondrial isoform X1 [K04405]
  NGF (117075427): beta-nerve growth factor [K02582]
  CACNA1A (117075607): voltage-dependent P/Q-type calcium channel subunit alpha-1A isoform X1 [K04344]
  GADD45B (117075703): growth arrest and DNA damage-inducible protein GADD45 beta [K04402]
  ELK4 (117075922): LOW QUALITY PROTEIN: ETS domain-containing protein Elk-4 [K04376]
  TGFB1 (117075968): transforming growth factor beta-1 proprotein isoform X1 [K13375]
  RAP1A (117076028): ras-related protein Rap-1A isoform X1 [K04353]
  PTPN7 (117076128): tyrosine-protein phosphatase non-receptor type 7 isoform X1 [K18019; EC 3.1.3.48]
  MAPKAPK2 (117076159): MAP kinase-activated protein kinase 2 isoform X1 [K04443; EC 2.7.11.1]
  EFNA1 (117076182): ephrin-A1 [K05462]
  EFNA2 (117076300): ephrin-A2 [K05462]
  AKT3 (117076331): RAC-gamma serine/threonine-protein kinase isoform X1 [K04456; EC 2.7.11.1]
  MAP2K2 (117076490): dual specificity mitogen-activated protein kinase kinase 2 [K04369; EC 2.7.12.2]
  JUND (117076514): transcription factor jun-D [K04449]
  PSPN (117076562): persephin [K25416]
  MKNK2 (117076573): MAP kinase-interacting serine/threonine-protein kinase 2 isoform X1 [K04372; EC 2.7.11.1]
  INSR (117076717): insulin receptor isoform X1 [K04527; EC 2.7.10.1]
  NTRK1 (117076785): high affinity nerve growth factor receptor [K03176; EC 2.7.10.1]
  CACNA1S (117076828): voltage-dependent L-type calcium channel subunit alpha-1S isoform X1 [K04857]
  CACNA1F (117077518): LOW QUALITY PROTEIN: voltage-dependent L-type calcium channel subunit alpha-1F [K04853]
  FGF16 (117077528): fibroblast growth factor 16 [K04358]
  VEGFD (117077572): vascular endothelial growth factor D [K05449]
  RPS6KA3 (117077848): LOW QUALITY PROTEIN: ribosomal protein S6 kinase alpha-3 [K04373; EC 2.7.11.1]
  DUSP9 (117078187): LOW QUALITY PROTEIN: dual specificity protein phosphatase 9 [K18498; EC 3.1.3.16, 3.1.3.48]
  ARAF (117078298): serine/threonine-protein kinase A-Raf [K08845; EC 2.7.11.1]
  ELK1 (117078321): ETS domain-containing protein Elk-1 isoform X1 [K04375]
  IKBKG (117078341): LOW QUALITY PROTEIN: NF-kappa-B essential modulator [K07210]
  STK3 (117078829): serine/threonine-protein kinase 3 [K04412]
  MYC (117078846): myc proto-oncogene protein [K04377]
  ANGPT1 (117079102): angiopoietin-1 isoform X1 [K05465]
  FGF3 (117079898): fibroblast growth factor 3 [K04358]
  PDGFD (117080013): platelet-derived growth factor D isoform X1 [K05450]
  MAPK8IP1 (117080074): C-Jun-amino-terminal kinase-interacting protein 1 isoform X1 [K04434]
  TRAF6 (117080232): TNF receptor-associated factor 6 [K03175; EC 2.3.2.27]
  BDNF (117080419): brain-derived neurotrophic factor isoform X1 [K04355]
  117080423: ETS domain-containing protein Elk-1 [K04375]
  FGF19 (117080426): fibroblast growth factor 19 [K22603]
  RPS6KA4 (117080601): ribosomal protein S6 kinase alpha-4 isoform X1 [K16510; EC 2.7.11.1]
  FGF4 (117080722): fibroblast growth factor 4 [K04358]
  DUSP8 (117080965): dual specificity protein phosphatase 8 isoform X1 [K04459; EC 3.1.3.16, 3.1.3.48]
  ARRB1 (117080984): beta-arrestin-1 isoform X1 [K04439]
  IGF2 (117081142): insulin-like growth factor II isoform X1 [K13769]
  INS (117081143): insulin [K04526]
  PTPN5 (117081288): tyrosine-protein phosphatase non-receptor type 5 [K18018; EC 3.1.3.48]
  MAP3K11 (117081404): mitogen-activated protein kinase kinase kinase 11 isoform X1 [K04419; EC 2.7.11.25]
  RELA (117081405): transcription factor p65 [K04735]
  MAP4K2 (117081420): mitogen-activated protein kinase kinase kinase kinase 2 isoform X1 [K04414; EC 2.7.11.1]
  RASGRP2 (117081424): RAS guanyl-releasing protein 2 isoform X1 [K12361]
  RRAS2 (117081560): ras-related protein R-Ras2 isoform X1 [K07830]
  HSPA8 (117081565): heat shock cognate 71 kDa protein [K03283]
  PAK1 (117081589): serine/threonine-protein kinase PAK 1 isoform X1 [K04409; EC 2.7.11.1]
  HRAS (117081688): GTPase HRas isoform X1 [K02833]
  117081782: stathmin 1 [K04381]
  MAP3K8 (117082018): LOW QUALITY PROTEIN: mitogen-activated protein kinase kinase kinase 8 [K04415; EC 2.7.11.25]
  CACNA2D2 (117082068): voltage-dependent calcium channel subunit alpha-2/delta-2 isoform X1 [K04859]
  MAPKAPK3 (117082188): MAP kinase-activated protein kinase 3 isoform X1 [K04444; EC 2.7.11.1]
  RET (117082351): proto-oncogene tyrosine-protein kinase receptor Ret [K05126; EC 2.7.10.1]
  PPP3CB (117082599): serine/threonine-protein phosphatase 2B catalytic subunit beta isoform isoform X1 [K04348; EC 3.1.3.16]
  DUSP7 (117082610): dual specificity protein phosphatase 7 [K04459; EC 3.1.3.16, 3.1.3.48]
  CACNB2 (117082612): voltage-dependent L-type calcium channel subunit beta-2 isoform X1 [K04863]
  MAPK8 (117082864): mitogen-activated protein kinase 8 isoform X1 [K04440; EC 2.7.11.24]
  CACNA1D (117083004): voltage-dependent L-type calcium channel subunit alpha-1D isoform X1 [K04851]
  CACNA2D3 (117083013): voltage-dependent calcium channel subunit alpha-2/delta-3 isoform X1 [K04860]
  RAF1 (117083269): RAF proto-oncogene serine/threonine-protein kinase isoform X1 [K04366; EC 2.7.11.1]
  117083313: caspase-3-like isoform X1 [K02187; EC 3.4.22.56]
  MECOM (117083696): histone-lysine N-methyltransferase MECOM isoform X1 [K04462; EC 2.1.1.367]
  MAP3K13 (117083841): mitogen-activated protein kinase kinase kinase 13 [K04422; EC 2.7.11.25]
  MYD88 (117083885): myeloid differentiation primary response protein MyD88 isoform X1 [K04729]
  RASA2 (117084098): ras GTPase-activating protein 2 isoform X1 [K08053]
  MRAS (117084132): ras-related protein M-Ras isoform X1 [K07831]
  TGFBR2 (117084287): TGF-beta receptor type-2 isoform X1 [K04388; EC 2.7.11.30]
  IL1RAP (117084381): interleukin-1 receptor accessory protein isoform X1 [K04723]
  PAK2 (117084453): serine/threonine-protein kinase PAK 2 [K04410; EC 2.7.11.1]
  117084479: LOW QUALITY PROTEIN: RAF proto-oncogene serine/threonine-protein kinase-like [K04366; EC 2.7.11.1]
  FGFR3 (117085041): fibroblast growth factor receptor 3 isoform X1 [K05094; EC 2.7.10.1]
  MAPK10 (117085362): mitogen-activated protein kinase 10 isoform X1 [K04440; EC 2.7.11.24]
  FGF5 (117085405): fibroblast growth factor 5 isoform X1 [K04358]
  AREG (117085480): amphiregulin [K09782]
  EREG (117085482): proepiregulin [K09784]
  KDR (117085601): vascular endothelial growth factor receptor 2 [K05098; EC 2.7.10.1]
  KIT (117085603): mast/stem cell growth factor receptor Kit isoform X1 [K05091; EC 2.7.10.1]
  PDGFRA (117085606): platelet-derived growth factor receptor alpha [K04363; EC 2.7.10.1]
  NFKB1 (117085710): nuclear factor NF-kappa-B p105 subunit isoform X1 [K02580]
  117085754: ras-related C3 botulinum toxin substrate 1-like [K04392]
  EGF (117085785): pro-epidermal growth factor isoform X1 [K04357]
  FGF2 (117085877): fibroblast growth factor 2 [K18497]
  VEGFC (117086157): vascular endothelial growth factor C [K05449]
  CASP3 (117086196): caspase-3 isoform X1 [K02187; EC 3.4.22.56]
  FAS (117086221): tumor necrosis factor receptor superfamily member 6 isoform X1 [K04390]
  117086685: heat shock cognate 71 kDa protein-like [K03283]
  TNF (117086926): tumor necrosis factor isoform X1 [K03156]
  HSPA1A (117086963): LOW QUALITY PROTEIN: heat shock 70 kDa protein 1A [K03283]
  HSPA1L (117086964): heat shock 70 kDa protein 1-like [K03283]
  DAXX (117087045): death domain-associated protein 6 isoform X1 [K02308]
  MAPK13 (117087120): mitogen-activated protein kinase 13 isoform X1 [K04441; EC 2.7.11.24]
  MAPK14 (117087121): mitogen-activated protein kinase 14 isoform X1 [K04441; EC 2.7.11.24]
  SRF (117087252): serum response factor isoform X1 [K04378]
  VEGFA (117087278): vascular endothelial growth factor A isoform X1 [K05448]
  CACNG3 (117087484): voltage-dependent calcium channel gamma-3 subunit [K04868]
  PRKCB (117087485): protein kinase C beta type isoform X1 [K19662; EC 2.7.11.13]
  MAPT (117087581): microtubule-associated protein tau isoform X1 [K04380]
  MAPK3 (117087606): mitogen-activated protein kinase 3 isoform X1 [K04371; EC 2.7.11.24]
  TAOK2 (117087609): serine/threonine-protein kinase TAO2 isoform X1 [K04429; EC 2.7.11.1]
  TRADD (117087931): tumor necrosis factor receptor type 1-associated DEATH domain protein isoform X1 [K03171]
  NFATC3 (117088478): nuclear factor of activated T-cells, cytoplasmic 3 isoform X1 [K17333]
  TAOK3 (117089322): serine/threonine-protein kinase TAO3 isoform X1 [K04429; EC 2.7.11.1]
  MAPKAPK5 (117089388): MAP kinase-activated protein kinase 5 isoform X1 [K04442; EC 2.7.11.1]
  IGF1 (117089531): insulin-like growth factor I isoform X1 [K05459]
  DUSP6 (117089648): dual specificity protein phosphatase 6 isoform X1 [K21946; EC 3.1.3.16, 3.1.3.48]
  KITLG (117089655): kit ligand isoform X1 [K05461]
  MAP2K3 (117089741): dual specificity mitogen-activated protein kinase kinase 3 isoform X1 [K04432; EC 2.7.12.2]
  PTPRR (117089746): receptor-type tyrosine-protein phosphatase R [K04458; EC 3.1.3.48]
  RAP1B (117089777): ras-related protein Rap-1b [K07836]
  DDIT3 (117089884): DNA damage-inducible transcript 3 protein isoform X1 [K04452]
  ERBB3 (117089952): receptor tyrosine-protein kinase erbB-3 isoform X1 [K05084; EC 2.7.10.1]
  MAP3K12 (117090029): mitogen-activated protein kinase kinase kinase 12 isoform X1 [K04423; EC 2.7.11.25]
  NR4A1 (117090100): nuclear receptor subfamily 4 group A member 1 isoform X1 [K04465]
  CACNB3 (117090194): voltage-dependent L-type calcium channel subunit beta-3 isoform X1 [K04864]
  IRAK4 (117090258): interleukin-1 receptor-associated kinase 4 isoform X1 [K04733; EC 2.7.11.1]
  DUSP16 (117090498): dual specificity protein phosphatase 16 [K04459; EC 3.1.3.16, 3.1.3.48]
  TNFRSF1A (117090649): tumor necrosis factor receptor superfamily member 1A [K03158]
  NTF3 (117090658): neurotrophin-3 isoform X1 [K04356]
  FGF6 (117090673): fibroblast growth factor 6 [K04358]
  FGF23 (117090674): fibroblast growth factor 23 [K22428]
  117090701: voltage-dependent calcium channel L type alpha-1C [K04850]
  CACNA2D4 (117090711): voltage-dependent calcium channel subunit alpha-2/delta-4 [K04861]
  CACNG8 (117091353): LOW QUALITY PROTEIN: voltage-dependent calcium channel gamma-8 subunit [K04873]
  RELB (117091378): transcription factor RelB isoform X1 [K09253]
  PPP5C (117091439): serine/threonine-protein phosphatase 5 [K04460; EC 3.1.3.16]
  PLA2G4C (117091486): cytosolic phospholipase A2 gamma isoform X1 [K16342; EC 3.1.1.4]
  NTF4 (117091544): neurotrophin-4 [K12457]
  FLT3LG (117091573): fms-related tyrosine kinase 3 ligand isoform X1 [K05454]
  RRAS (117091587): ras-related protein R-Ras isoform X1 [K07829]
  PRKCG (117091710): protein kinase C gamma type isoform X1 [K19663; EC 2.7.11.13]
  CACNG7 (117091712): voltage-dependent calcium channel gamma-7 subunit isoform X1 [K04872]
  CACNG6 (117091714): voltage-dependent calcium channel gamma-6 subunit isoform X1 [K04871]
  AKT2 (117091956): RAC-beta serine/threonine-protein kinase isoform X1 [K04456; EC 2.7.11.1]
  MAP3K10 (117091958): mitogen-activated protein kinase kinase kinase 10 [K04418; EC 2.7.11.25]
  JUN (117091985): transcription factor AP-1 [K04448]
  GADD45A (117092072): growth arrest and DNA damage-inducible protein GADD45 alpha [K04402]
  GNG12 (117092073): guanine nucleotide-binding protein G(I)/G(S)/G(O) subunit gamma-12 [K04347]
  FGF20 (117092120): fibroblast growth factor 20 [K04358]
  PRKACB (117092158): cAMP-dependent protein kinase catalytic subunit beta isoform X1 [K04345; EC 2.7.11.11]
  RASGRP4 (117092476): RAS guanyl-releasing protein 4 isoform X1 [K12363]
  MAP4K1 (117092478): mitogen-activated protein kinase kinase kinase kinase 1 isoform X1 [K04408; EC 2.7.11.1]
  MKNK1 (117092651): MAP kinase-interacting serine/threonine-protein kinase 1 isoform X1 [K04372; EC 2.7.11.1]
  ARTN (117092721): artemin [K25415]
  FGF17 (117092974): fibroblast growth factor 17 isoform X1 [K04358]
  MAP3K6 (117093037): mitogen-activated protein kinase kinase kinase 6 isoform X1 [K04425; EC 2.7.11.25]
  RPS6KA1 (117093058): ribosomal protein S6 kinase alpha-1 isoform X1 [K04373; EC 2.7.11.1]
  STMN1 (117093083): stathmin isoform X1 [K04381]
  CDC42 (117093160): cell division control protein 42 homolog isoform X1 [K04393]
  PPP3CC (117093193): serine/threonine-protein phosphatase 2B catalytic subunit gamma isoform isoform X1 [K04348; EC 3.1.3.16]
  EPHA2 (117093258): ephrin type-A receptor 2 [K05103; EC 2.7.10.1]
  FGF21 (117093783): fibroblast growth factor 21 [K22429]
  117094169: receptor tyrosine-protein kinase erbB-4 [K05085; EC 2.7.10.1]
  DUSP4 (117094398): dual specificity protein phosphatase 4 [K04459; EC 3.1.3.16, 3.1.3.48]
  ATF2 (117094833): cyclic AMP-dependent transcription factor ATF-2 isoform X1 [K04450]
  MAP3K20 (117094849): mitogen-activated protein kinase kinase kinase 20 isoform X1 [K04424; EC 2.7.11.25]
  FGFR1 (117094867): fibroblast growth factor receptor 1 isoform X1 [K04362; EC 2.7.10.1]
  CACNB4 (117095001): voltage-dependent L-type calcium channel subunit beta-4 isoform X1 [K04865]
  MAP3K2 (117095159): mitogen-activated protein kinase kinase kinase 2 [K04420; EC 2.7.11.25]
  IKBKB (117095630): inhibitor of nuclear factor kappa-B kinase subunit beta isoform X1 [K07209; EC 2.7.11.10]
  CACNG2 (117095965): voltage-dependent calcium channel gamma-2 subunit [K04867]
  MAPK8IP2 (117096246): C-Jun-amino-terminal kinase-interacting protein 2 isoform X1 [K04435]
  MAPK12 (117096273): mitogen-activated protein kinase 12 isoform X1 [K04441; EC 2.7.11.24]
  RPS6KA6 (117096275): LOW QUALITY PROTEIN: ribosomal protein S6 kinase alpha-6 [K04373; EC 2.7.11.1]
  MAPK11 (117096276): mitogen-activated protein kinase 11 [K04441; EC 2.7.11.24]
  CACNA1I (117096460): voltage-dependent T-type calcium channel subunit alpha-1I isoform X1 [K04856]
  ATF4 (117096463): cyclic AMP-dependent transcription factor ATF-4 [K04374]
  TAB1 (117096466): TGF-beta-activated kinase 1 and MAP3K7-binding protein 1 isoform X1 [K04403]
  PDGFB (117096471): platelet-derived growth factor subunit B [K17386]
  MAPK1 (117096627): mitogen-activated protein kinase 1 [K04371; EC 2.7.11.24]
  CRKL (117096632): crk-like protein [K04438]
  RPS6KA2 (117096887): ribosomal protein S6 kinase alpha-2 isoform X1 [K04373; EC 2.7.11.1]
  117096888: stathmin 1 [K04381]
  MAP3K4 (117096914): mitogen-activated protein kinase kinase kinase 4 isoform X1 [K04428; EC 2.7.11.25]
  MAP3K7 (117097099): mitogen-activated protein kinase kinase kinase 7 isoform X1 [K04427; EC 2.7.11.25]
  TAB2 (117097302): TGF-beta-activated kinase 1 and MAP3K7-binding protein 2 isoform X1 [K04404]
  MAP3K5 (117097478): mitogen-activated protein kinase kinase kinase 5 isoform X1 [K04426; EC 2.7.11.25]
  MAPK8IP3 (117097840): C-Jun-amino-terminal kinase-interacting protein 3 isoform X1 [K04436]
  CACNA1H (117097871): voltage-dependent T-type calcium channel subunit alpha-1H isoform X1 [K04855]
  FLT1 (117097913): vascular endothelial growth factor receptor 1 isoform X1 [K05096; EC 2.7.10.1]
  FLT3 (117097942): receptor-type tyrosine-protein kinase FLT3 [K05092; EC 2.7.10.1]
  GADD45G (117098362): growth arrest and DNA damage-inducible protein GADD45 gamma [K04402]
  NTRK2 (117098409): BDNF/NT-3 growth factors receptor isoform X1 [K04360; EC 2.7.10.1]
  PRKACG (117098498): cAMP-dependent protein kinase catalytic subunit gamma [K04345; EC 2.7.11.11]
  117098609: ras-related protein Rap-1b-like [K07836]
  TEK (117098682): angiopoietin-1 receptor isoform X1 [K05121; EC 2.7.10.1]
  PPP3R2 (117098896): calcineurin subunit B type 2 [K06268]
  TGFBR1 (117098928): TGF-beta receptor type-1 isoform X1 [K04674; EC 2.7.11.30]
  CACNA1B (117099070): voltage-dependent N-type calcium channel subunit alpha-1B isoform X1 [K04849]
  TRAF2 (117099135): TNF receptor-associated factor 2 isoform X1 [K03173; EC 2.3.2.27]
  DUSP2 (117099582): dual specificity protein phosphatase 2 [K04459; EC 3.1.3.16, 3.1.3.48]
  PPP3R1 (117099768): calcineurin subunit B type 1 isoform X1 [K06268]

[Compounds on the reference map, across all species]
Calcium cation; Diacylglycerol; Lipopolysaccharide; 3',5'-Cyclic AMP; D-myo-Inositol 1,4,5-trisphosphate

[Related pathways]
  Phosphatidylinositol signaling system; Cell cycle; p53 signaling pathway; Apoptosis; Wnt signaling pathway; TNF signaling pathway
